Carbohydrate metabolism > fermentation > acetic acid biosynthesis > aldehyde dehydrogenase (ALDH2B)
Populus trichocarpa, MapMan bin assignment (PLAZA 5.0)

Identifier: 3.11.1.3
Parent bin: Carbohydrate metabolism > fermentation > acetic acid biosynthesis

Genes assigned to this bin (3):
- LOC7453761 (benzaldehyde dehydrogenase, mitochondrial)
- LOC7481430 (aldehyde dehydrogenase family 2 member B7, mitochondrial)
- LOC7483487 (aldehyde dehydrogenase family 2 member B4, mitochondrial)
